Pyrimidine synthesis in Lachnospiraceae nov ERR1204058
Subsystem of AGORA2 Lachnospiraceae nov ERR1204058, a genome-scale metabolic model of Lachnospiraceae nov ERR1204058, version 2.01. It holds 12 reactions and 21 genes.
Reactions are grouped by the subsystem they have in other AGORA2 strains.

1. Carbamoyl-Phosphate Synthase (Glutamine-Hydrolysing), EC 6.3.5.5
   2 ATP + L-glutamine + Water + Bicarbonate -> 2 ADP + Carbamoyl phosphate + L-glutamate + 2 proton + hydrogenphosphate  (cytoplasm)
   Genes: ERR1204058.contigs.RAST.CDS.3433 and ERR1204058.contigs.RAST.CDS.3434

2. aspartate carbamoyltransferase, EC 2.1.3.2
   L-aspartate + Carbamoyl phosphate -> N-Carbamoyl-L-aspartate + proton + hydrogenphosphate  (cytoplasm)
   Genes: ERR1204058.contigs.RAST.CDS.3388 or ERR1204058.contigs.RAST.CDS.698 or ERR1204058.contigs.RAST.CDS.699 or ERR1204058.contigs.RAST.CDS.3387

3. Dihydroorotase, EC 3.5.2.3
   (S)-dihydroorotate + Water <-> N-Carbamoyl-L-aspartate + proton  (cytoplasm)
   Genes: ERR1204058.contigs.RAST.CDS.702

4. CTP Synthase (Glutamine), EC 6.3.4.2
   ATP + L-glutamine + Water + UTP -> ADP + CTP + L-glutamate + 2 proton + hydrogenphosphate  (cytoplasm)
   Genes: ERR1204058.contigs.RAST.CDS.62

5. dihydoorotic acid dehydrogenase (quinone8), EC 1.3.5.2
   (S)-dihydroorotate + Ubiquinone-8 -> Orotate + Ubiquinol-8  (cytoplasm)
   Genes: ERR1204058.contigs.RAST.CDS.704 and ERR1204058.contigs.RAST.CDS.703

6. Orotidine-5-phosphate pyrophosphate phosphoribosyltransferase, EC 2.4.2.10
   Orotate + 5-Phospho-alpha-D-ribose 1-diphosphate -> Orotidine 5-phosphate + Diphosphate  (cytoplasm)
   Genes: ERR1204058.contigs.RAST.CDS.932

7. Orotidine-5-Phosphate Decarboxylase, EC 4.1.1.23
   proton + Orotidine 5-phosphate -> Carbon dioxide + UMP  (cytoplasm)
   Genes: ERR1204058.contigs.RAST.CDS.980

8. dihydroorotic acid (menaquinone-8), EC 1.3.5.2
   (S)-dihydroorotate + Menaquinone 8 -> Menaquinol 8 + Orotate  (cytoplasm)
   Genes: ERR1204058.contigs.RAST.CDS.704 and ERR1204058.contigs.RAST.CDS.703

9. Uridine Kinase (ATP:Uridine), EC 2.7.1.213, 2.7.1.48
   ATP + Uridine -> ADP + proton + UMP  (cytoplasm)
   Genes: ERR1204058.contigs.RAST.CDS.1529 or ERR1204058.contigs.RAST.CDS.3003

10. uridine kinase (GTP:Uridine), EC 2.7.1.48
   GTP + Uridine -> GDP + proton + UMP  (cytoplasm)
   Genes: ERR1204058.contigs.RAST.CDS.3003 or ERR1204058.contigs.RAST.CDS.1529

11. uridine kinase (ITP:Uridine), EC 2.7.1.48
   ITP(3-) + Uridine -> proton + IDP(3-) + UMP  (cytoplasm)
   Genes: ERR1204058.contigs.RAST.CDS.3003 or ERR1204058.contigs.RAST.CDS.1529

12. yUMP synthetase, EC 4.2.1.70
   alpha-D-Ribose 5-phosphate + uracil <-> Water + Pseudouridine 5-phosphate  (cytoplasm)
   Genes: ((ERR1204058.contigs.RAST.CDS.2255 or ERR1204058.contigs.RAST.CDS.3167) and ERR1204058.contigs.RAST.CDS.1782) or ((ERR1204058.contigs.RAST.CDS.1253 or ERR1204058.contigs.RAST.CDS.3227) and ERR1204058.contigs.RAST.CDS.866 and unknown genes and ERR1204058.contigs.RAST.CDS.864)

Genes: ERR1204058.contigs.RAST.CDS.3388, ERR1204058.contigs.RAST.CDS.698, ERR1204058.contigs.RAST.CDS.699, ERR1204058.contigs.RAST.CDS.3387, ERR1204058.contigs.RAST.CDS.3433, ERR1204058.contigs.RAST.CDS.3434, ERR1204058.contigs.RAST.CDS.62, ERR1204058.contigs.RAST.CDS.704, ERR1204058.contigs.RAST.CDS.703, ERR1204058.contigs.RAST.CDS.702, ERR1204058.contigs.RAST.CDS.980, ERR1204058.contigs.RAST.CDS.932, ERR1204058.contigs.RAST.CDS.1529, ERR1204058.contigs.RAST.CDS.3003, ERR1204058.contigs.RAST.CDS.2255, ERR1204058.contigs.RAST.CDS.3167, ERR1204058.contigs.RAST.CDS.1782, ERR1204058.contigs.RAST.CDS.1253, ERR1204058.contigs.RAST.CDS.3227, ERR1204058.contigs.RAST.CDS.866, ERR1204058.contigs.RAST.CDS.864